Type III secretion system in Candidatus Methanogranum sp. U3.2.1

Genome GCA_019262145.1 (Thermoplasmatota); 1 of 37 orthologous groups present.

- YopM, Type III secretion system effector YopM, contains leucine-rich repeats (COG4886): KRP56_02735 (UAL08180.1, 489 aa)
Not found in this genome: FlgN (COG3418), MltE (COG0741), LcrH (COG6021), LcrQ (COG6030), SctA (COG6009), SctB (COG6010), SctD (COG6011), SctE (COG5613), SctF (COG6012), SctG (COG3126), SctI (COG6013), SctJ (COG4669), SctK (COG6014), SctL (COG1317), SctN (COG1157), SctO (COG6015), SctP (COG6016), SctQ (COG1886), SctR (COG4790), SctS (COG4794), SctT (COG4791), SctU (COG4792), SctV (COG4789), SctW (COG6017), SycN (COG6023), TyeA (COG6024), YlqH (COG2257), YopE (COG6025), YopH (COG5599), YopP (COG6026), YopR (COG6028), YopT (COG6029), YscB (COG6020), YscE (COG6019), YscG (COG6018), YscX (COG6022)
